Organism: Tropheryma whipplei Twist, genome GCF_000007485.1 (Actinomycetota); 1 of 4 orthologous groups of one pathway present.

- ProC, Pyrroline-5-carboxylate reductase (COG0345; EC 1.5.1.2): TWT_RS04210 (WP_011096701.1, 296 aa)
Not found in this genome: ProB (COG0263), ProA (COG0014), OCDMu (COG2423)

Pathway or system: Proline biosynthesis.
